Linoleic acid metabolism in Accumulibacter phosphatis (strain UW-1)
Subsystem of Path2Models BMID000000140997, a genome-scale metabolic model of Accumulibacter phosphatis (strain UW-1). It holds 1 reaction and 1 gene.
The model assigns no subsystems; reactions are grouped by the KEGG pathway of their KEGG reaction, so a group may be only a fragment of its pathway. Arrows are two-way because the pipeline did not curate directions.

1. Linoleoyl-CoA,hydrogen-donor:oxygen oxidoreductase, EC 1.14.19.-, 1.14.19.3
   2 H2O + gamma-linolenate + an oxidized electron acceptor <=> AH2 + linoleate + dioxygen  (intracellular)
   Genes: MetaCyc_GHXL_2578_MONOMER